Tocopherols and tocotrienols (vitamin E) in Populus trichocarpa

Organism: Populus trichocarpa. PlantSEED functional roles with their genes and reactions; genes were assigned by protein similarity to curated Arabidopsis enzymes.

4-hydroxyphenylpyruvate dioxygenase (EC 1.13.11.27)
  genes: Potri.002G057400, Potri.005G205200
  O2 + p-hydroxyphenylpyruvate => CO2 + Homogentisate
Homogentisate phytyltransferase (EC 2.5.1.n8)
  genes: Potri.006G166100, Potri.018G090700
  H+ + Homogentisate + Phytyl diphosphate => CO2 + PPi + 2-Methyl-6-phytylquinol
2-methyl-6-phytyl-1,4-benzoquinone methyltransferase, eukaryotic type
  genes: Potri.002G047100, Potri.005G215900, Potri.008G159400
  S-Adenosyl-L-methionine + 2-Methyl-6-phytylquinol => S-Adenosyl-homocysteine + H+ + 2,3-Dimethyl-5-phytylquinol
2,3-dimethyl-6-phytyl-1,4-benzoquinone cyclase
  genes: Potri.018G040200
  2,3-Dimethyl-5-phytylquinol => gamma-Tocopherol
gamma-tocopherol methyltransferase (EC 2.1.1.95)
  genes: Potri.013G077000
  S-Adenosyl-L-methionine + gamma-Tocopherol <=> S-Adenosyl-homocysteine + H+ + Vitamin E
2-methyl-6-phytyl-1,4-benzoquinone cyclase
  genes: Potri.018G040200
  2-Methyl-6-phytylquinol => delta-Tocopherol
delta-tocopherol methyltransferase (EC 2.1.1.95)
  genes: Potri.013G077000
  S-Adenosyl-L-methionine + delta-Tocopherol => S-Adenosyl-homocysteine + H+ + beta-Tocopherol

Class: Cofactors

MetaCyc pathways covered: vitamin E biosynthesis (tocopherols)